# A6HRQ4
Organism: Rattus norvegicus (translated from human by orthology)
Identifier: A6HRQ4

Regulation collected from pathway and interaction resources:
- A0A8I6B409 activates A6HRQ4 [CellTalkDB, Fantom5, HINT, HPRD, Wang, iTALK; PMID 24071896, 10075700, 16258073]
- Calm1 (Calmodulin-1) activates A6HRQ4 [CellTalkDB, Fantom5, HINT, HPRD, Wang, iTALK; PMID 24071896, 10075700, 16258073]
- Calm2 activates A6HRQ4 [CellTalkDB, Fantom5, HINT, HPRD, Wang, iTALK; PMID 24071896, 10075700, 16258073]
- Calm2-ps2 activates A6HRQ4 [CellTalkDB, Fantom5, HINT, HPRD, Wang, iTALK; PMID 24071896, 10075700, 16258073]
- Gnas (Guanine nucleotide-binding protein G(s) subunit alpha isoforms XLas) activates A6HRQ4 [ACSN, CellTalkDB, EMBRACE, Fantom5, KEGG-MEDICUS, STRING, Wang, iTALK; PMID 21406690, 9228084, 32196115]
- Gnas (Protein ALEX) activates A6HRQ4 [ACSN, CellTalkDB, EMBRACE, Fantom5, KEGG-MEDICUS, STRING, Wang, iTALK; PMID 21406690, 9228084, 32196115]
- Gnas (Guanine nucleotide-binding protein G(s) subunit alpha isoforms short) activates A6HRQ4 [ACSN, CellTalkDB, EMBRACE, Fantom5, KEGG-MEDICUS, STRING, Wang, iTALK; PMID 21406690, 9228084, 32196115]
- Gnas (Neuroendocrine secretory protein 55) activates A6HRQ4 [ACSN, CellTalkDB, EMBRACE, Fantom5, KEGG-MEDICUS, STRING, Wang, iTALK; PMID 21406690, 9228084, 32196115]
- Gnai2 (Guanine nucleotide-binding protein G(i) subunit alpha-2) inhibits A6HRQ4 [CellTalkDB, EMBRACE, Fantom5, KEGG-MEDICUS, STRING, Wang, iTALK; PMID 32196115]
- Signalling regulators without a cited paper, each activates A6HRQ4: A0A0G2K118, Calml3, Edn1, Gnal, Prkce [Wang]
- Signalling regulators without a cited paper, each inhibits A6HRQ4: Gnai1, Gnai3 [KEGG-MEDICUS, Wang]; Gnaz [Wang]
- A0A0G2JSI8 regulates transcription of A6HRQ4 [HTRIdb; PMID 20610535]